Organism: Metapseudomonas lalkuanensis. Proteins placed by automatic annotation (unreviewed entries).

Sub-pathway: L-homoserine from L-aspartate
Step 1 of 3: aspartate kinase (EC 2.7.2.4). Genes: FXN65_20650 (A0A5J6QS05)
  L-aspartate + ATP = 4-phospho-L-aspartate + ADP [RHEA:23776]
Step 2 of 3: aspartate-semialdehyde dehydrogenase (EC 1.2.1.11). Genes: asd (FXN65_09315, A0A5J6QID2)
  L-aspartate 4-semialdehyde + phosphate + NADP(+) = 4-phospho-L-aspartate + NADPH + H(+) [RHEA:24284]
Step 3 of 3: homoserine dehydrogenase (EC 1.1.1.3). Genes: FXN65_22335 (A0A5J6QTL7)
  L-homoserine + NAD(+) = L-aspartate 4-semialdehyde + NADH + H(+) [RHEA:15757]

Sub-pathway: O-succinyl-L-homoserine from L-homoserine
Step 1 of 1: homoserine O-succinyltransferase (EC 2.3.1.46). Genes: metXS (FXN65_01390, A0A5J6QJN6)
  L-homoserine + succinyl-CoA = O-succinyl-L-homoserine + CoA [RHEA:22008]

Sub-pathway: L-homocysteine from O-succinyl-L-homoserine
Step 1 of 1. Genes: metZ (FXN65_09370, A0A5J6QHN6)
  O-succinyl-L-homoserine + hydrogen sulfide = L-homocysteine + succinate [RHEA:27826]

Sub-pathway: L-methionine from L-homocysteine (MetE route)
Step 1 of 1: 5-methyltetrahydropteroyltriglutamate--homocysteine S-methyltransferase (EC 2.1.1.14). Genes: metE (FXN65_21020, A0A5J6QUL5)
  5-methyltetrahydropteroyltri-L-glutamate + L-homocysteine = tetrahydropteroyltri-L-glutamate + L-methionine [RHEA:21196]

Sub-pathway: L-methionine from L-homocysteine (MetH route)
Step 1 of 1: methionine synthase (EC 2.1.1.13). Genes: metH (FXN65_17825, A0A5J6QM23)
  (6S)-5-methyl-5,6,7,8-tetrahydrofolate + L-homocysteine = (6S)-5,6,7,8-tetrahydrofolate + L-methionine [RHEA:11172]

Pathway: L-methionine biosynthesis via de novo pathway (amino-acid biosynthesis) in Metapseudomonas lalkuanensis.
